Organism: Flavobacterium frigoris PS1. Proteins placed by automatic annotation (unreviewed entries).

Sub-pathway: L-glutamate 5-semialdehyde from L-glutamate
Step 1 of 2: glutamate 5-kinase (EC 2.7.2.11). Genes: proB (HJ01_02533, H7FSG8)
  L-glutamate + ATP = L-glutamyl 5-phosphate + ADP [RHEA:14877]
Step 2 of 2: glutamate-5-semialdehyde dehydrogenase (EC 1.2.1.41). Genes: proA (HJ01_02534, H7FSG9)
  L-glutamate 5-semialdehyde + phosphate + NADP(+) = L-glutamyl 5-phosphate + NADPH + H(+) [RHEA:19541]

Sub-pathway: L-proline from L-glutamate 5-semialdehyde
Step 1 of 1: pyrroline-5-carboxylate reductase (EC 1.5.1.2). Genes: proC (HJ01_00531, H7FN57)
  L-proline + NAD(+) = (S)-1-pyrroline-5-carboxylate + NADH + 2 H(+) [RHEA:14105]
  L-proline + NADP(+) = (S)-1-pyrroline-5-carboxylate + NADPH + 2 H(+) [RHEA:14109]

Not placed at a step:
Other members. Genes: HJ01_02225 (H7FTM4)

Pathway: L-proline biosynthesis (amino-acid biosynthesis) in Flavobacterium frigoris PS1.
